4-aminobutanoate degradation in Colletotrichum incanum

Class: Amino-acid degradation. Proteins placed by automatic annotation (unreviewed entries).

Member: succinate-semialdehyde dehydrogenase (NAD(+)) (EC 1.2.1.24); succinate-semialdehyde dehydrogenase [NAD(P)(+)] (EC 1.2.1.16); succinate-semialdehyde dehydrogenase (NADP(+)) (EC 1.2.1.79). Genes: CI238_04295 (A0A161VPY0), CI238_07142 (A0A162NMQ1)
  succinate semialdehyde + NAD(+) + H2O = succinate + NADH + 2 H(+) [RHEA:13217]
  succinate semialdehyde + NADP(+) + H2O = succinate + NADPH + 2 H(+) [RHEA:13213]
